Organism: Aegilops tauschii
Source: MapMan bin assignment (PLAZA 5.0)

Genes assigned to this bin (1):
- AET6Gv20794400

MapMan bin: DNA damage response > base excision repair (BER) > methyladenine-DNA glycosylase (MAG)
Identifier: 14.5.3
Parent bin: DNA damage response > base excision repair (BER)
